Histidine metabolism in Vibrio litoralis DSM 17657
Subsystem of EMBL GEMs Vibrio litoralis DSM 17657, a genome-scale metabolic model of Vibrio litoralis DSM 17657. It holds 15 reactions and 10 genes.
The model file names no subsystems; reactions are grouped by the subsystem or pathway that their identifiers have in BiGG, VMH, KEGG or MetaCyc, so a group may be only a fragment of its pathway.

- Allantoate + H2O ⇌ (-)-Ureidoglycolate + Urea in the cytosol. Allantoate amidinohydrolase  reversible (EC 3.5.3.4), no gene assigned.
- ATP + Alpha-D-Ribose 5-phosphate ⇌ AMP + H+ + 5-Phospho-alpha-D-ribose 1-diphosphate in the cytosol. Phosphoribosylpyrophosphate synthetase (EC 2.7.6.1), encoded by WP_027697493.1.
- ATP + 5-Phospho-alpha-D-ribose 1-diphosphate → Diphosphate + 1-(5-Phosphoribosyl)-ATP in the cytosol. ATP phosphoribosyltransferase (EC 2.4.2.17), encoded by WP_027697151.1.
- H2O + 1-(5-Phosphoribosyl)-ATP → H+ + Diphosphate + 1-(5-Phosphoribosyl)-AMP in the cytosol. Phosphoribosyl-ATP pyrophosphatase (EC 3.6.1.31), encoded by WP_027697158.1.
- H2O + 1-(5-Phosphoribosyl)-AMP → 1-(5-Phosphoribosyl)-5-[(5-phosphoribosylamino)methylideneamino]imidazole-4-carboxamide in the cytosol. Phosphoribosyl-AMP cyclohydrolase (EC 3.5.4.19), encoded by WP_027697158.1.
- 1-(5-Phosphoribosyl)-5-[(5-phosphoribosylamino)methylideneamino]imidazole-4-carboxamide ⇌ 5-[(5-phospho-1-deoxyribulos-1-ylamino)methylideneamino]-1-(5-phosphoribosyl)imidazole-4-carboxamide in the cytosol. 1-(5-phosphoribosyl)-5-[(5-phosphoribosylamino)methylideneamino)imidazole-4-carboxamide isomerase (EC 5.3.1.16), encoded by WP_027697156.1.
- L-Glutamine + 5-[(5-phospho-1-deoxyribulos-1-ylamino)methylideneamino]-1-(5-phosphoribosyl)imidazole-4-carboxamide → 5-Amino-1-(5-Phospho-D-ribosyl)imidazole-4-carboxamide + D-erythro-1-(Imidazol-4-yl)glycerol 3-phosphate + L-Glutamate + H+ in the cytosol. Imidazole-glycerol-3-phosphate synthase (EC 4.1.3.-), encoded by WP_027697155.1 and WP_027697157.1.
- D-erythro-1-(Imidazol-4-yl)glycerol 3-phosphate → H2O + 3-(Imidazol-4-yl)-2-oxopropyl phosphate in the cytosol. Imidazoleglycerol-phosphate dehydratase (EC 4.2.1.19), encoded by WP_027697154.1.
- L-Glutamate + 3-(Imidazol-4-yl)-2-oxopropyl phosphate → 2-Oxoglutarate + L-Histidinol phosphate in the cytosol. Histidinol-phosphate transaminase (EC 2.6.1.9), encoded by WP_027697153.1.
- H2O + L-Histidinol phosphate → L-Histidinol + Phosphate in the cytosol. Histidinol-phosphatase (EC 3.1.3.15), encoded by WP_027697154.1.
- H2O + L-Histidinol + 2 NAD+ → 3 H+ + L-Histidine + 2 NADH in the cytosol. Histidinol dehydrogenase (EC 1.1.1.23), encoded by WP_027697152.1.
- L-Histidine → Ammonium + Urocanate in the cytosol. Histidase r (EC 4.3.1.3), encoded by WP_027697837.1.
- H2O + Urocanate → 4-Imidazolone-5-propanoate in the cytosol. Urocanase (EC 4.2.1.49), no gene assigned.
- H2O + 4-Imidazolone-5-propanoate → N-Formimino-L-glutamate in the cytosol. 4 Imidazolone 5 propanoate propionase, no gene assigned.
- H2O + N-Formimino-L-glutamate → L-Glutamate + Formamide in the cytosol. N Formimino L glutamate formiminohydrolase, no gene assigned.